Type IV secretion system in Kytococcus sedentarius DSM 20547

Genome GCF_000023925.1 (Actinomycetota); 2 of 18 orthologous groups present.

- VirB4, Type IV secretion system ATPase VirB4 (COG3451): KSED_RS03260 (WP_012802154.1, 495 aa)
- VirD4, Type IV secretion/DNA transfer system ATPase VirD4/TraG/TraD (COG3505): KSED_RS03270 (WP_012802156.1, 594 aa)
Not found in this genome: VirB1 (COG6031), VirB2 (COG3838), VirB3 (COG3702), VirB5 (COG6032), VirB6 (COG3704), VirB7 (COG6033), VirB8 (COG3736), VirB9 (COG3504), VirB10 (COG2948), VirB11 (COG0630), VirD2 (COG3843), VirJ (COG3946), TraF (COG4959), TrbD (COG5268), TrbF (COG3701), TrbL (COG3846)
